# Protein homeostasis > ubiquitin-proteasome system > membrane-associated protein degradation > chloroplast-associated protein degradation (CHLORAD)

Organism: Setaria italica
Source: MapMan bin assignment (PLAZA 5.0)

Protein homeostasis > ubiquitin-proteasome system > membrane-associated protein degradation > chloroplast-associated protein degradation (CHLORAD) > E3 ubiquitin protein ligase (SP1) (1):
Seita.2G413800

Protein homeostasis > ubiquitin-proteasome system > membrane-associated protein degradation > chloroplast-associated protein degradation (CHLORAD) > protein retrotranslocase (SP2) (1):
- Seita.3G184000

Identifier: 19.2.4.3
Parent bin: Protein homeostasis > ubiquitin-proteasome system > membrane-associated protein degradation
Child terms with annotated genes: Protein homeostasis > ubiquitin-proteasome system > membrane-associated protein degradation > chloroplast-associated protein degradation (CHLORAD) > E3 ubiquitin protein ligase (SP1) (1); Protein homeostasis > ubiquitin-proteasome system > membrane-associated protein degradation > chloroplast-associated protein degradation (CHLORAD) > protein retrotranslocase (SP2) (1)
